Pathway: Propanoate metabolism - Streptomyces coelicolor
KEGG pathway sco00640
Organism: Streptomyces coelicolor (Prokaryotes > Bacteria > Actinomycetota > Streptomyces)
Projected from a reference pathway through KEGG orthologs, so not all of it need apply to this organism.
Class: Metabolism > Carbohydrate metabolism

Propanoyl-CoA metabolism, propanoyl-CoA => succinyl-CoA (module M00741, complete in this genome)
1) Propanoyl-CoA => (S)-Methylmalonyl-CoA. ATP + Propanoyl-CoA + HCO3- <=> ADP + Orthophosphate + (S)-Methylmalonyl-CoA (R01859, EC 6.4.1.3). Catalysed by acetyl-CoA/propionyl-CoA/long-chain acyl-CoA carboxylase, biotin carboxylase, biotin carboxyl carrier protein: SCK13.13c (SCO4921), SCAH10.36c (SCO6271); propionyl-CoA/long-chain acyl-CoA carboxylase carboxyl transferase subunit: SCK13.18c (SCO4926); acyl-CoA carboxylase epsilon subunit: SCK13.17c (SCO4925).
2) (S)-Methylmalonyl-CoA <=> (R)-Methylmalonyl-CoA. (R)-Methylmalonyl-CoA <=> (S)-Methylmalonyl-CoA (R02765, EC 5.1.99.1). Catalysed by methylmalonyl-CoA/ethylmalonyl-CoA epimerase: SC8F4.02c (SCO5398).
3) (R)-Methylmalonyl-CoA <=> Succinyl-CoA (R00833, EC 5.4.99.2). Catalysed by methylmalonyl-CoA mutase, N-terminal domain: SCK20.10 (SCO4869), mutA (SCO6832); methylmalonyl-CoA mutase, C-terminal domain: SC3D9.01 (SCO6833).

Further reactions
* Propanoyl-CoA <=> Propenoyl-CoA. Propanoyl-CoA + Oxygen <=> Propenoyl-CoA + Hydrogen peroxide (R12356, EC 1.3.3.6). Catalysed by acyl-CoA oxidase: SCE29.16c (SCO3247).
* Propenoyl-CoA <=> 3-Hydroxypropionyl-CoA. 3-Hydroxypropionyl-CoA <=> Propenoyl-CoA + H2O (R03045, EC 4.2.1.17). Catalysed by enoyl-CoA hydratase: SC3D11.16 (SCO5459); 3-hydroxyacyl-CoA dehydrogenase / enoyl-CoA hydratase / 3-hydroxybutyryl-CoA epimerase: SC5F2A.15 (SCO6732), SC6A5.38 (SCO6789).
* 3-Oxopropanoate => Acetyl-CoA. 3-Oxopropanoate + CoA + NAD+ <=> Acetyl-CoA + CO2 + NADH + H+ (R00705, EC 1.2.1.18, 1.2.1.27). Catalysed by malonate-semialdehyde dehydrogenase (acetylating) / methylmalonate-semialdehyde dehydrogenase: SCC46.11c (SCO2726).
* 3-Oxopropanoate => Acetyl-CoA. 3-Oxopropanoate + CoA + NADP+ <=> Acetyl-CoA + CO2 + NADPH + H+ (R00706, EC 1.2.1.18). Catalysed by malonate-semialdehyde dehydrogenase (acetylating) / methylmalonate-semialdehyde dehydrogenase: SCC46.11c.
* (Z)-But-2-ene-1,2,3-tricarboxylate <=> (2S,3R)-3-Hydroxybutane-1,2,3-tricarboxylate. (2S,3R)-3-Hydroxybutane-1,2,3-tricarboxylate <=> (Z)-But-2-ene-1,2,3-tricarboxylate + H2O (R04425, EC 4.2.1.99). Catalysed by aconitate hydratase A / 2-methylisocitrate dehydratase: SCBAC1C11.02 (SCO5999).
* (2S,3R)-3-Hydroxybutane-1,2,3-tricarboxylate <=> Succinate. (2S,3R)-3-Hydroxybutane-1,2,3-tricarboxylate <=> Pyruvate + Succinate (R00409, EC 4.1.3.30). Catalysed by isocitrate/methylisocitrate lyase: SCBAC19F3.09 (SCO0982).
* Propanoyl-CoA <=> Propionyladenylate. Propionyladenylate + CoA <=> AMP + Propanoyl-CoA (R00926, EC 6.2.1.1). Catalysed by acetyl-CoA synthetase: SCH5.26 (SCO3563), SC2G5.16 (SCO6195).
* Propionyladenylate <=> Propanoate. ATP + Propanoate <=> Diphosphate + Propionyladenylate (R01354, EC 6.2.1.1). Catalysed by acetyl-CoA synthetase: SCH5.26, SC2G5.16.
* Propanoyl phosphate <=> Propanoyl-CoA. Propanoyl-CoA + Orthophosphate <=> Propanoyl phosphate + CoA (R00921, EC 2.3.1.8). Catalysed by phosphate acetyltransferase: SC8F4.29c (SCO5425).
* Thiamin diphosphate + 2-Oxobutanoate => 2-(alpha-Hydroxypropyl)thiamine diphosphate. 2-Oxobutanoate + Thiamin diphosphate <=> 2-(alpha-Hydroxypropyl)thiamine diphosphate + CO2 (R10996, EC 1.2.4.4). Catalysed by 2-oxoisovalerate dehydrogenase E1 component subunit alpha: SCGD3.18c (SCO3817), SCH69.01c (SCO3831); 2-oxoisovalerate dehydrogenase E1 component subunit beta: SCGD3.17c (SCO3816), SCGD3.31c (SCO3830).
* 2-(alpha-Hydroxypropyl)thiamine diphosphate + Enzyme N6-(lipoyl)lysine <=> Enzyme N6-(S-propyldihydrolipoyl)lysine + Thiamin diphosphate (R10997, EC 1.2.4.4). Catalysed by 2-oxoisovalerate dehydrogenase E1 component subunit alpha: SCGD3.18c, SCH69.01c; 2-oxoisovalerate dehydrogenase E1 component subunit beta: SCGD3.17c, SCGD3.31c.
* Enzyme N6-(S-propyldihydrolipoyl)lysine => Enzyme N6-(dihydrolipoyl)lysine + Propanoyl-CoA. Propanoyl-CoA + Enzyme N6-(dihydrolipoyl)lysine <=> CoA + Enzyme N6-(S-propyldihydrolipoyl)lysine (R10998, EC 2.3.1.168). Catalysed by 2-oxoisovalerate dehydrogenase E2 component (dihydrolipoyl transacylase): SCGD3.16c (SCO3815), SCGD3.30c (SCO3829).
* Enzyme N6-(dihydrolipoyl)lysine => Enzyme N6-(lipoyl)lysine. Enzyme N6-(dihydrolipoyl)lysine + NAD+ <=> Enzyme N6-(lipoyl)lysine + NADH + H+ (R07618, EC 1.8.1.4). Catalysed by dihydrolipoyl dehydrogenase: SC5F7.21 (SCO2180).
* Propanoate <=> Propanoyl phosphate. ATP + Propanoate <=> ADP + Propanoyl phosphate (R01353, EC 2.7.2.1). Catalysed by acetate kinase: SC8F4.28c (SCO5424).
* beta-Alanine <=> 3-Oxopropanoate. beta-Alanine + 2-Oxoglutarate <=> 3-Oxopropanoate + L-Glutamate (R00908, EC 2.6.1.19). Catalysed by 4-aminobutyrate aminotransferase: SC3C8.31 (SCO6412), SC2C3.01 (SCO7034); 4-aminobutyrate aminotransferase / (S)-3-amino-2-methylpropionate transaminase / 5-aminovalerate transaminase: gabT (SCO5676).
* Acetyl-CoA => Malonyl-CoA. ATP + Acetyl-CoA + HCO3- <=> ADP + Orthophosphate + Malonyl-CoA (R00742, EC 6.4.1.2). Catalysed by acetyl-CoA/propionyl-CoA/long-chain acyl-CoA carboxylase, biotin carboxylase, biotin carboxyl carrier protein: SCK13.13c, SCAH10.36c.
* (S)-Methylmalonate semialdehyde => Propanoyl-CoA. (S)-Methylmalonate semialdehyde + CoA + NAD+ <=> Propanoyl-CoA + CO2 + NADH + H+ (R00935, EC 1.2.1.27). Catalysed by malonate-semialdehyde dehydrogenase (acetylating) / methylmalonate-semialdehyde dehydrogenase: SCC46.11c.
* Succinate <=> Succinyl-CoA. ATP + Succinate + CoA <=> ADP + Orthophosphate + Succinyl-CoA (R00405, EC 6.2.1.5). Catalysed by succinyl-CoA synthetase alpha subunit: sucD (SCO4809), SCO6586; succinyl-CoA synthetase beta subunit: sucC (SCO4808), SCO6585.

Modules complete in this genome
* Propanoyl-CoA metabolism, propanoyl-CoA => succinyl-CoA (M00741)
